# Two-component system - Bacteroides difficilis
KEGG pathway bds02020
Organism: Bacteroides difficilis (Prokaryotes > Bacteria > Bacteroidota > Bacteroides)
Projected from a reference pathway through KEGG orthologs, so not all of it need apply to this organism.
Only part of this genome's gene assignments is listed here.
Class: Environmental Information Processing > Signal transduction

[Interactions and regulation (reference wiring, genes placed by orthology)]
  Orthophosphate is linked to ACNOGP_00095 [phoR] (relation type not given).

[Genes]
  cydB (ACNOGP_16795): cytochrome bd ubiquinol oxidase subunit II [K00426; EC 7.1.1.7]
  glsA (ACNOGP_06785): glutaminase [K01425; EC 3.5.1.2]
  wecB (ACNOGP_16775): UDP-N-acetylglucosamine 2-epimerase (non-hydrolysing) [K01791; EC 5.1.3.14]
  dnaA (ACNOGP_00005): chromosomal replication initiator protein [K02313]
  rpoN (ACNOGP_06955): RNA polymerase sigma-54 factor [K03092]
  ACNOGP_00095: sensor histidine kinase [K07636; EC 2.7.13.3]
  ACNOGP_05010: M15 family metallopeptidase [K08641; EC 3.4.13.22]
  ACNOGP_00365: TolC family protein [K12340]
